Nucleotide biosynthesis

Organism: Schizosaccharomyces pombe
Source: Reactome R-SPO-8956320; GO: nucleobase-containing small molecule biosynthetic process (GO:0034404)

Inferred computationally, by protein orthology, from the curated human pathway; names of forms and residue numbers follow that pathway's proteins.

PMID: 1574589, 6105839

Part of: Nucleotide metabolism
Sub-pathways:
- Purine ribonucleoside monophosphate biosynthesis
- Pyrimidine biosynthesis

Genes (sub-pathways included) (9): ade1, ade10, ade2, ade3, ade8, gua1, gua2, ura1, ura3